Organism: Solanum tuberosum
Source: MapMan bin assignment (PLAZA 5.0)

Genes assigned to this bin (1):
- LOC102590063 (NADH dehydrogenase [ubiquinone] 1 alpha subcomplex subunit 1)

MapMan bin: Cellular respiration > oxidative phosphorylation > NADH dehydrogenase complex > non-core modules > alpha subcomplex > component NDUFA1
Identifier: 2.4.1.4.1.1
Parent bin: Cellular respiration > oxidative phosphorylation > NADH dehydrogenase complex > non-core modules > alpha subcomplex
